Organism: Micromonas commoda
Source: MapMan bin assignment (PLAZA 5.0)

Component (1):
MCO03G165

Component ERdj3a (2):
MCO01G220, MCO02G359

Component (1):
MCO11G512

MapMan bin: Protein homeostasis > protein quality control > ER Quality Control (ERQC) machinery > BiP chaperone system > ERdj3B-BiP-SDF2 chaperone complex
Identifier: 19.1.1.2.1
Parent bin: Protein homeostasis > protein quality control > ER Quality Control (ERQC) machinery > BiP chaperone system
Child terms with annotated genes: Protein homeostasis > protein quality control > ER Quality Control (ERQC) machinery > BiP chaperone system > ERdj3B-BiP-SDF2 chaperone complex > chaperone component BiP (1); Protein homeostasis > protein quality control > ER Quality Control (ERQC) machinery > BiP chaperone system > ERdj3B-BiP-SDF2 chaperone complex > co-chaperone component ERdj3a (2); Protein homeostasis > protein quality control > ER Quality Control (ERQC) machinery > BiP chaperone system > ERdj3B-BiP-SDF2 chaperone complex > component SDF2 (1)
